Multi-process regulation > UPR (Unfolded Protein Response) signalling > IRE1-bZIP60 pathway
Panicum hallii, MapMan bin assignment (PLAZA 5.0)

Identifier: 27.11.1
Parent bin: Multi-process regulation > UPR (Unfolded Protein Response) signalling
Child terms with annotated genes: Multi-process regulation > UPR (Unfolded Protein Response) signalling > IRE1-bZIP60 pathway > bifunctional protein kinase and ribonuclease (IRE1) (1); Multi-process regulation > UPR (Unfolded Protein Response) signalling > IRE1-bZIP60 pathway > transcription factor (bZIP60) (2); Multi-process regulation > UPR (Unfolded Protein Response) signalling > IRE1-bZIP60 pathway > regulatory mediator (SVB) (12)

Multi-process regulation > UPR (Unfolded Protein Response) signalling > IRE1-bZIP60 pathway > bifunctional protein kinase and ribonuclease (IRE1) (1):
Pahal.2G369300

Multi-process regulation > UPR (Unfolded Protein Response) signalling > IRE1-bZIP60 pathway > transcription factor (bZIP60) (2):
Pahal.1G071000, Pahal.4G080200

Multi-process regulation > UPR (Unfolded Protein Response) signalling > IRE1-bZIP60 pathway > regulatory mediator (SVB) (12):
Pahal.1G151600 Pahal.2G012400 Pahal.2G066100 Pahal.2G066200 Pahal.2G066300 Pahal.3G172800 Pahal.3G462500 Pahal.4G120200 Pahal.5G224100 Pahal.5G518100 Pahal.8G262300 Pahal.9G187800
